Organism: Zostera marina
Source: MapMan bin assignment (PLAZA 5.0)

Genes assigned to this bin (1):
- Zosma05g10800

MapMan bin: Protein biosynthesis > ribosome biogenesis > large ribosomal subunit (LSU) > LSU processome > 60S ribosomal subunit cytoplasmic maturation > maturation factor (Sdo1)
Identifier: 17.1.2.2.3.5
Parent bin: Protein biosynthesis > ribosome biogenesis > large ribosomal subunit (LSU) > LSU processome > 60S ribosomal subunit cytoplasmic maturation
